Thiamine diphosphate biosynthesis in Candida tropicalis MYA-3404

Class: Cofactor biosynthesis. Proteins placed by automatic annotation (unreviewed entries).

Sub-pathway: thiamine diphosphate from thiamine
Step 1 of 1: thiamine diphosphokinase (EC 2.7.6.2). Genes: CTRG_03190 (C5MAU8)
  thiamine + ATP = thiamine diphosphate + AMP + H(+) [RHEA:11576]

Sub-pathway: thiamine phosphate from 4-amino-2-methyl-5-diphosphomethylpyrimidine and 4-methyl-5-(2-phosphoethyl)-thiazole
Step 1 of 1: thiamine phosphate synthase (EC 2.5.1.3); hydroxyethylthiazole kinase (EC 2.7.1.50). Genes: CTRG_02560 (C5M838)
  2-(2-carboxy-4-methylthiazol-5-yl)ethyl phosphate + 4-amino-2-methyl-5-(diphosphooxymethyl)pyrimidine + 2 H(+) = thiamine phosphate + CO2 + diphosphate [RHEA:47848]
  4-methyl-5-(2-phosphooxyethyl)-thiazole + 4-amino-2-methyl-5-(diphosphooxymethyl)pyrimidine + H(+) = thiamine phosphate + diphosphate [RHEA:22328]
  2-[(2R,5Z)-2-carboxy-4-methylthiazol-5(2H)-ylidene]ethyl phosphate + 4-amino-2-methyl-5-(diphosphooxymethyl)pyrimidine + 2 H(+) = thiamine phosphate + CO2 + diphosphate [RHEA:47844]
  5-(2-hydroxyethyl)-4-methylthiazole + ATP = 4-methyl-5-(2-phosphooxyethyl)-thiazole + ADP + H(+) [RHEA:24212]

Not placed at a step:
Member. Genes: CTRG_05917 (C5MIM4)
  N(6)-(pyridoxal phosphate)-L-lysyl-[4-amino-5-hydroxymethyl-2-methylpyrimidine phosphate synthase] + L-histidyl-[4-amino-5-hydroxymethyl-2-methylpyrimidine phosphate synthase] + 2 Fe(3+) + 4 H2O = L-lysyl-[4-amino-5-hydroxymethyl-2-methylpyrimidine phosphate synthase] + (2S)-2-amino-5-hydroxy-4-oxopentanoyl-[4-amino-5-hydroxymethyl-2-methylpyrimidine phosphate synthase] + 4-amino-2-methyl-5-(phosphooxymethyl)pyrimidine + 3-oxopropanoate + 2 Fe(2+) + 2 H(+) [RHEA:65756]
